Glycerol fermentation in Fusarium culmorum

Class: Polyol metabolism. Proteins placed by automatic annotation (unreviewed entries).

Sub-pathway: glycerone phosphate from glycerol (oxidative route)
Step 2 of 2: glycerone kinase (EC 2.7.1.29); triokinase (EC 2.7.1.28). Genes: FCULG_00012079 (A0A2T4GF18), FCULG_00008332 (A0A2T4H2X3)
  dihydroxyacetone + ATP = dihydroxyacetone phosphate + ADP + H(+) [RHEA:15773]
  D-glyceraldehyde + ATP = D-glyceraldehyde 3-phosphate + ADP + H(+) [RHEA:13941]
